Ribosome biogenesis in eukaryotes - Polynucleobacter ibericus
KEGG pathway piu03008
Organism: Polynucleobacter ibericus (Prokaryotes > Bacteria > Betaproteobacteria > Polynucleobacter)
Derived from the reference map by orthology, which does not show that the pathway is active here.
Class: Genetic Information Processing > Translation

## Genes
  rnc (AOC20_02180): ribonuclease III [K03685; EC 3.1.26.3]
  orn (AOC20_07160): oligoribonuclease [K13288; EC 3.1.-.-]
